A KEGG organism pathway
Organism: Glaciihabitans sp. INWT7 (Prokaryotes > Bacteria > Actinomycetota > Glaciihabitans)
Projected from a reference pathway through KEGG orthologs, so not all of it need apply to this organism.

Reaction sequence 1 (genes listed for only part of it):
1) D-Glucose 1-phosphate => dTDP-glucose. dTTP + D-Glucose 1-phosphate <=> Diphosphate + dTDP-glucose (R02328, EC 2.7.7.24). Catalysed by glucose-1-phosphate thymidylyltransferase: rfbA (F1C58_02980).
2) dTDP-glucose => dTDP-4-oxo-6-deoxy-D-glucose. dTDP-glucose <=> dTDP-4-oxo-6-deoxy-D-glucose + H2O (R06513, EC 4.2.1.46). Catalysed by dTDP-glucose 4,6-dehydratase: rfbB (F1C58_02960).
3) dTDP-4-oxo-6-deoxy-D-glucose => dTDP-4-dehydro-beta-L-rhamnose. Reaction R06514. No gene is listed for this step.
4) dTDP-4-dehydro-beta-L-rhamnose => dTDP-L-rhamnose. dTDP-L-rhamnose + NADP+ <=> dTDP-4-dehydro-beta-L-rhamnose + NADPH + H+ (R02777, EC 1.1.1.133). Catalysed by dTDP-4-dehydrorhamnose reductase: rfbD (F1C58_02955).

Further reactions:
* D-Glucose 1-phosphate <=> D-Glucose 6-phosphate (R08639, EC 5.4.2.2). Catalysed by phosphoglucomutase: F1C58_00880.
* D-Glucose 6-phosphate <=> 1D-myo-Inositol 3-phosphate (R07324, EC 5.5.1.4). Catalysed by myo-inositol-1-phosphate synthase: F1C58_15995.
* 1D-myo-Inositol 3-phosphate => myo-Inositol. 1D-myo-Inositol 3-phosphate + H2O <=> myo-Inositol + Orthophosphate (R01187, EC 3.1.3.25). Catalysed by myo-inositol-1(or 4)-monophosphatase: F1C58_01490.
* D-Glucose => D-Glucose 6-phosphate. ATP + D-Glucose <=> ADP + D-Glucose 6-phosphate (R00299, EC 2.7.1.2). Catalysed by glucokinase: F1C58_05835; glucokinase: F1C58_13795, F1C58_06625.

Compounds on the reference map, across all species:
D-Glucose; D-Glucose 6-phosphate; D-Glucose 1-phosphate; myo-Inositol; Streptomycin; dTDP-4-dehydro-beta-L-rhamnose; 2,4,6/3,5-Pentahydroxycyclohexanone; dTDP-glucose; Streptidine 6-phosphate; Streptomycin 6-phosphate; 1-Amino-1-deoxy-scyllo-inositol; Dihydrostreptomycin 6-phosphate; 1-Amino-1-deoxy-scyllo-inositol 4-phosphate; 1-Guanidino-1-deoxy-scyllo-inositol 4-phosphate; 1D-1-Guanidino-3-amino-1,3-dideoxy-scyllo-inositol; dTDP-L-rhamnose; dTDP-L-dihydrostreptose; 1D-myo-Inositol 3-phosphate; 1-Guanidino-1-deoxy-scyllo-inositol; 1D-1-Guanidino-1-deoxy-3-dehydro-scyllo-inositol; O-(1->4)-alpha-L-Dihydrostreptosyl-streptidine 6-phosphate; NDP-N-methyl-L-glucosamine; N1-Amidinostreptamine 6-phosphate; dTDP-4-oxo-6-deoxy-D-glucose

This pathway is Streptomycin biosynthesis - Glaciihabitans sp. INWT7.
KEGG pathway gln00521
Class: Metabolism > Biosynthesis of other secondary metabolites

Streptomycin is an aminocyclitol-aminoglycoside antibiotic produced by Streptomyces griseus. Streptomycin consists of aminocyclitol (streptidine), 6-deoxyhexose (streptose), and N-methyl-L-glucosamine moieties, which are formed by independent biosynthetic pathways. All of the moieties are derived from D-glucose. The streptidine moiety is synthesized via myo-inositol, which is then oxidized at C-1 and transaminated to give scyllo-inosamine. After phosphorylation, the compound is transamidinated by arginine. The same procedure is repeated at the C-3 position. The streptose moiety is made from D-glucose via a dTDP-glucose pathway. The exact biosynthetic route for the N-methyl-L-glucosamine moiety is unknown, though the biosynthetic gene cluster have been proposed.

Related pathways:
* Polyketide sugar unit biosynthesis
